Organism: Massilia polaris. Proteins placed by automatic annotation (unreviewed entries).

Sub-pathway: D-ribose 5-phosphate from D-ribulose 5-phosphate (non-oxidative stage)
Step 1 of 1: ribose-5-phosphate isomerase (EC 5.3.1.6). Genes: rpiA (HHL21_15495, A0A848HMJ5)
  aldehydo-D-ribose 5-phosphate = D-ribulose 5-phosphate [RHEA:14657]

Sub-pathway: D-glyceraldehyde 3-phosphate and beta-D-fructose 6-phosphate from D-ribose 5-phosphate and D-xylulose 5-phosphate (non-oxidative stage)
Step 2 of 3: transaldolase (EC 2.2.1.2). Genes: tal (HHL21_15575, A0A848HUT3)
  D-sedoheptulose 7-phosphate + D-glyceraldehyde 3-phosphate = D-erythrose 4-phosphate + beta-D-fructose 6-phosphate [RHEA:17053]

Sub-pathway: D-ribulose 5-phosphate from D-glucose 6-phosphate (oxidative stage)
Step 1 of 3: glucose-6-phosphate dehydrogenase (NADP(+)) (EC 1.1.1.49); glucose-6-phosphate dehydrogenase [NAD(P)(+)] (EC 1.1.1.363). Genes: zwf (HHL21_15560, A0A848HM69)
  D-glucose 6-phosphate + NADP(+) = 6-phospho-D-glucono-1,5-lactone + NADPH + H(+) [RHEA:15841]

Pathway: pentose phosphate pathway (carbohydrate degradation) in Massilia polaris.
